One subsystem of Gut microbiome atlas model msp_1250, a genome-scale metabolic model of Drancourtella sp. An12 & An57 (metagenomic species pangenome msp_1250): 3 reactions.
The model file names no subsystems; reactions are grouped by the subsystem or pathway that their identifiers have in BiGG, VMH, KEGG or MetaCyc, so a group may be only a fragment of its pathway.

- H2O + LacCer => beta D-Galactose + Glucocerebroside in the cytosol. beta-D-Galactosyl-1,4-beta-D-glucosylceramide galactohydrolase (EC 3.2.1.23), no gene assigned.
- H2O + LacCer => Galactose + Glucocerebroside in the cytosol. beta-D-Galactosyl-1,4-beta-D-glucosylceramide galactohydrolase (EC 3.2.1.23), no gene assigned.
- H2O + Digalactosylceramide => Galactose + Cerebroside in the cytosol. Digalactosylceramide galactohydrolase (EC 3.2.1.22), no gene assigned.

Subsystem: Sphingolipid metabolism